Atrazine degradation - Pantoea anthophila
KEGG pathway pano00791
Organism: Pantoea anthophila (Prokaryotes > Bacteria > Enterobacteria > Pantoea)
The steps and any description are KEGG's general ones. This genome's genes are matched to them by orthology.
Only part of this genome's gene assignments is listed here.
Class: Metabolism > Xenobiotics biodegradation and metabolism

## Reactions
Urea => Urea-1-carboxylate. ATP + Urea + HCO3- <=> ADP + Orthophosphate + Urea-1-carboxylate (R00774, EC 6.3.4.6). Catalysed by urea/guanidine carboxylase: uca (OJ965_01385), uca (OJ965_18050).
Urea-1-carboxylate => CO2. Urea-1-carboxylate + H2O <=> 2 CO2 + 2 Ammonia (R00005, EC 3.5.1.54). Catalysed by allophanate hydrolase: atzF (OJ965_18045).
Biuret => Urea-1-carboxylate. Biuret + H2O <=> Urea-1-carboxylate + Ammonia (R05563, EC 3.5.1.84). Catalysed by biuret amidohydrolase: OJ965_09565.
ATP + Guanidine + HCO3- <=> ADP + Orthophosphate + Carboxyguanidine (R13626, EC 6.3.4.26). Catalysed by urea/guanidine carboxylase: uca.
Carboxyguanidine + H2O <=> Urea-1-carboxylate + Ammonia (R13628, EC 3.5.1.140). Catalysed by carboxyguanidine deiminase: OJ965_01380.
